Amino sugar and nucleotide sugar metabolism - Ignavigranum ruoffiae
KEGG pathway iru00520
Organism: Ignavigranum ruoffiae (Prokaryotes > Bacteria > Bacilli > Ignavigranum)
The steps and any description are KEGG's general ones. This genome's genes are matched to them by orthology.
Only part of this genome's gene assignments is listed here.
Class: Metabolism > Glycan biosynthesis and metabolism

## UDP-MurNAc biosynthesis, Fru-6P => UDP-MurNAc (module M00995, complete in this genome)
(1) D-Fructose 6-phosphate => D-Glucosamine 6-phosphate. L-Glutamine + D-Fructose 6-phosphate <=> L-Glutamate + D-Glucosamine 6-phosphate (R00768, EC 2.6.1.16). Catalysed by glutamine---fructose-6-phosphate transaminase (isomerizing): glmS (M0R79_05940).
(2) D-Glucosamine 6-phosphate <=> alpha-D-Glucosamine 1-phosphate. alpha-D-Glucosamine 1-phosphate <=> D-Glucosamine 6-phosphate (R02060, EC 5.4.2.10). Catalysed by phosphoglucosamine mutase: glmM (M0R79_02745).
(3) alpha-D-Glucosamine 1-phosphate => N-Acetyl-alpha-D-glucosamine 1-phosphate. Acetyl-CoA + alpha-D-Glucosamine 1-phosphate <=> CoA + N-Acetyl-alpha-D-glucosamine 1-phosphate (R05332, EC 2.3.1.157). Catalysed by bifunctional UDP-N-acetylglucosamine pyrophosphorylase / glucosamine-1-phosphate N-acetyltransferase: glmU (M0R79_02635).
(4) N-Acetyl-alpha-D-glucosamine 1-phosphate => UDP-N-acetyl-alpha-D-glucosamine. UTP + N-Acetyl-alpha-D-glucosamine 1-phosphate <=> Diphosphate + UDP-N-acetyl-alpha-D-glucosamine (R00416, EC 2.7.7.23). Catalysed by bifunctional UDP-N-acetylglucosamine pyrophosphorylase / glucosamine-1-phosphate N-acetyltransferase: glmU.
(5) UDP-N-acetyl-alpha-D-glucosamine => UDP-N-acetyl-3-(1-carboxyvinyl)-D-glucosamine. Phosphoenolpyruvate + UDP-N-acetyl-alpha-D-glucosamine <=> UDP-N-acetyl-3-(1-carboxyvinyl)-D-glucosamine + Orthophosphate (R00660, EC 2.5.1.7). Catalysed by UDP-N-acetylglucosamine 1-carboxyvinyltransferase: M0R79_03865.
(6) UDP-N-acetyl-3-(1-carboxyvinyl)-D-glucosamine => UDP-N-acetylmuramate. UDP-N-acetylmuramate + NAD+ <=> UDP-N-acetyl-3-(1-carboxyvinyl)-D-glucosamine + NADH + H+ (R03191, EC 1.3.1.98). Catalysed by UDP-N-acetylmuramate dehydrogenase: murB (M0R79_01690). Alternatively: UDP-N-acetylmuramate + NADP+ <=> UDP-N-acetyl-3-(1-carboxyvinyl)-D-glucosamine + NADPH + H+ (R03192, EC 1.3.1.98). Catalysed by UDP-N-acetylmuramate dehydrogenase: murB.

## Further reactions
D-Glucose 1-phosphate <=> UDP-glucose. UTP + D-Glucose 1-phosphate <=> Diphosphate + UDP-glucose (R00289, EC 2.7.7.9). Catalysed by UTP--glucose-1-phosphate uridylyltransferase: galU (M0R79_04185), galU (M0R79_06170).
D-Fructose 6-phosphate <=> D-Mannose 6-phosphate. D-Mannose 6-phosphate <=> D-Fructose 6-phosphate (R00772, EC 5.3.1.8). Catalysed by mannose-6-phosphate isomerase: manA (M0R79_01045).
UDP-glucose <=> UDP-alpha-D-galactose (R00291, EC 5.1.3.2). Catalysed by UDP-glucose 4-epimerase: galE (M0R79_06195).
D-Glucosamine 6-phosphate => D-Fructose 6-phosphate. D-Glucosamine 6-phosphate + H2O <=> D-Fructose 6-phosphate + Ammonia (R00765, EC 3.5.99.6). Catalysed by glucosamine-6-phosphate deaminase: nagB (M0R79_01510).
N-Acetyl-D-glucosamine 6-phosphate => D-Glucosamine 6-phosphate. N-Acetyl-D-glucosamine 6-phosphate + H2O <=> D-Glucosamine 6-phosphate + Acetate (R02059, EC 3.5.1.25). Catalysed by N-acetylglucosamine-6-phosphate deacetylase: nagA (M0R79_01240).
N-Acetyl-D-glucosamine => N-Acetyl-D-glucosamine 6-phosphate. Protein N(pi)-phospho-L-histidine + N-Acetyl-D-glucosamine <=> Protein histidine + N-Acetyl-D-glucosamine 6-phosphate (R05199, EC 2.7.1.193). Catalysed by sugar PTS system EIIA component: M0R79_06425.
N-Acetylmuramic acid 6-phosphate <=> N-Acetyl-D-glucosamine 6-phosphate. (R)-Lactate + N-Acetyl-D-glucosamine 6-phosphate <=> N-Acetylmuramic acid 6-phosphate + H2O (R08555, EC 4.2.1.126). Catalysed by N-acetylmuramic acid 6-phosphate etherase: murQ (M0R79_01035).
N-Acetylmuramate => N-Acetylmuramic acid 6-phosphate. N-Acetylmuramate + Protein N(pi)-phospho-L-histidine <=> N-Acetylmuramic acid 6-phosphate + Protein histidine (R08559, EC 2.7.1.192). Catalysed by sugar PTS system EIIA component: M0R79_06425.
D-Mannose => D-Mannose 6-phosphate. Protein N(pi)-phospho-L-histidine + D-Mannose <=> Protein histidine + D-Mannose 6-phosphate (R02630, EC 2.7.1.191). Catalysed by mannose PTS system EIIA component: M0R79_04330; mannose PTS system EIIAB component: M0R79_01065; mannose PTS system EIIC component: M0R79_01060, M0R79_04310; mannose PTS system EIID component: M0R79_01055, M0R79_04315.
D-Fructose => D-Fructose 6-phosphate. ATP + D-Fructose <=> ADP + D-Fructose 6-phosphate (R00760, EC 2.7.1.4). Catalysed by fructokinase: M0R79_01295.
D-Glucose => alpha-D-Glucose 6-phosphate. Protein N(pi)-phospho-L-histidine + D-Glucose <=> Protein histidine + alpha-D-Glucose 6-phosphate (R02738, EC 2.7.1.199). Catalysed by sugar PTS system EIIA component: M0R79_06425.
N-Acetyl-D-galactosamine => N-Acetyl-D-galactosamine 6-phosphate. N-Acetyl-D-galactosamine + Protein N(pi)-phospho-L-histidine <=> N-Acetyl-D-galactosamine 6-phosphate + Protein histidine (R08366, EC 2.7.1.-). Catalysed by N-acetylgalactosamine PTS system EIIA component: M0R79_01275; N-acetylgalactosamine PTS system EIIB component: agaV (M0R79_01265), M0R79_07640; N-acetylgalactosamine PTS system EIIC component: M0R79_01260; N-acetylgalactosamine PTS system EIID component: M0R79_01255.
D-Galactosamine => D-Galactosamine 6-phosphate. D-Galactosamine + Protein N(pi)-phospho-L-histidine <=> D-Galactosamine 6-phosphate + Protein histidine (R08367, EC 2.7.1.-). Catalysed by N-acetylgalactosamine PTS system EIIA component: M0R79_01275.

## Modules complete in this genome
UDP-Glc biosynthesis, Glc => UDP-Glc (M00549)
UDP-GlcNAc biosynthesis, prokaryotes, Fru-6P => UDP-GlcNAc (M00909)
UDP-MurNAc biosynthesis, Fru-6P => UDP-MurNAc (M00995)
